TCA cycle in Eudoraea adriatica DSM 19308
Subsystem of EMBL GEMs Eudoraea adriatica DSM 19308, a genome-scale metabolic model of Eudoraea adriatica DSM 19308. It holds 4 reactions and 4 genes.
The model file names no subsystems; reactions are grouped by the subsystem or pathway that their identifiers have in BiGG, VMH, KEGG or MetaCyc, so a group may be only a fragment of its pathway.

- 2-Oxoglutarate + CoA + H+ + Oxidized ferredoxin → CO2 + Succinyl-CoA + Reduced ferredoxin in the cytosol. 2-oxoglutarate synthase (rev) (EC 1.2.7.3), no gene assigned.
- ATP + Bicarbonate + Pyruvate → ADP + H+ + Oxaloacetate + Phosphate in the cytosol. Pyruvate carboxylase (EC 6.4.1.1), encoded by WP_019668564.1.
- NAD+ + Dihydrolipoamide → H+ + NADH + Lipoamide in the cytosol. Pyruvate dehydrogenase (dihydrolipoamide dehydrogenase) reversible (EC 1.8.1.4), encoded by WP_019669932.1 or WP_019670092.1.
- 2-Oxoglutarate + H+ + Lipoamide ⇌ CO2 + S Succinyldihydrolipoamide in the cytosol. Oxoglutarate dehydrogenase (lipoamide) (EC 1.2.4.2), encoded by WP_019670668.1.